Organism: Geodermatophilus obscurus DSM 43160. Proteins placed by automatic annotation (unreviewed entries).

Sub-pathway: CO(2) and NH(3) from urea (urease route)
Step 1 of 1: urease (EC 3.5.1.5). Genes: ureA (Gobs_0189, D2S3W7), ureC (Gobs_0191, D2S3W9)
  urea + 2 H2O + H(+) = hydrogencarbonate + 2 NH4(+) [RHEA:20557]

Pathway: urea degradation (nitrogen metabolism) in Geodermatophilus obscurus DSM 43160.
